Phytoene biosynthesis in Cryobacterium luteum

Class: Carotenoid biosynthesis. Proteins placed by automatic annotation (unreviewed entries).

Other members. Genes: E3O10_15805 (A0A5F0D1D0)
